MapMan bin: RNA biosynthesis > organelle machinery > RNA polymerase activities > plastid-encoded RNA polymerase (PEP) complex > core components > core component RpoA
Species: Glycine max
Database: MapMan bin assignment (MapMan store resource 533)
Identifier: 15.6.1.2.1.1
Parent bin: RNA biosynthesis > organelle machinery > RNA polymerase activities > plastid-encoded RNA polymerase (PEP) complex > core components

Genes assigned to this bin (1):
- rpoA (RNA polymerase alpha chain)
